Urea cycle in Martinezella leucaenae

Class: Nitrogen metabolism. Proteins placed by automatic annotation (unreviewed entries).

Sub-pathway: L-ornithine and urea from L-arginine
Step 1 of 1: arginase (EC 3.5.3.1). Genes: GGE60_002302 (A0A7W6ZSX4)
  L-arginine + H2O = urea + L-ornithine [RHEA:20569]
